A KEGG organism pathway
Organism: Candidatus Electrothrix communis (Prokaryotes > Bacteria > Thermodesulfobacteriota > Electrothrix)
Derived from the reference map by orthology, which does not show that the pathway is active here.

Reactions
  Succinate semialdehyde => Succinate. Succinate semialdehyde + NAD+ + H2O <=> Succinate + NADH + H+ (R00713, EC 1.2.1.16). Catalysed by succinate-semialdehyde dehydrogenase / glutarate-semialdehyde dehydrogenase: QTN59_14580.
  Succinate semialdehyde => Succinate. Succinate semialdehyde + NADP+ + H2O <=> Succinate + NADPH + H+ (R00714, EC 1.2.1.16, 1.2.1.79). Catalysed by succinate-semialdehyde dehydrogenase / glutarate-semialdehyde dehydrogenase: QTN59_14580.
  L-Glutamate <=> Ammonia + 2-Oxoglutarate. L-Glutamate + NAD+ + H2O <=> 2-Oxoglutarate + Ammonia + NADH + H+ (R00243, EC 1.4.1.3). Catalysed by glutamate dehydrogenase (NAD(P)+): QTN59_13710.
  L-Glutamate <=> Ammonia + 2-Oxoglutarate. L-Glutamate + NADP+ + H2O <=> 2-Oxoglutarate + Ammonia + NADPH + H+ (R00248, EC 1.4.1.13, 1.4.1.3, 1.4.1.4). Catalysed by glutamate dehydrogenase (NAD(P)+): QTN59_13710; glutamate dehydrogenase (NADP+): gdhA (QTN59_04150); glutamate synthase (NADPH) large chain: QTN59_05080; glutamate synthase (NADPH) small chain: QTN59_14635.
  L-Glutamine + 2-Oxoglutarate => L-Glutamate. 2 L-Glutamate + NADP+ <=> L-Glutamine + 2-Oxoglutarate + NADPH + H+ (R00114, EC 1.4.1.13). Catalysed by glutamate synthase (NADPH) large chain: QTN59_05080; glutamate synthase (NADPH) small chain: QTN59_14635.
  L-Glutamate => L-Glutamine. ATP + L-Glutamate + Ammonia <=> ADP + Orthophosphate + L-Glutamine (R00253, EC 6.3.1.2). Catalysed by glutamine synthetase: glnA (QTN59_17910).
  L-Glutamine => Ammonia + L-Glutamate. L-Glutamine + H2O <=> L-Glutamate + Ammonia (R00256, EC 6.3.5.5). Catalysed by carbamoyl-phosphate synthase large subunit: carB (QTN59_05815); carbamoyl-phosphate synthase small subunit: carA (QTN59_05820).
  L-Glutamine => Carbamoyl phosphate. 2 ATP + L-Glutamine + HCO3- + H2O <=> 2 ADP + Orthophosphate + L-Glutamate + Carbamoyl phosphate (R00575, EC 6.3.5.5). Catalysed by carbamoyl-phosphate synthase large subunit: carB; carbamoyl-phosphate synthase small subunit: carA.
  2-Oxoglutaramate => 2-Oxoglutarate. 2-Oxoglutaramate + H2O <=> 2-Oxoglutarate + Ammonia (R00269, EC 3.5.1.3). Catalysed by omega-amidase: rfaE2 (QTN59_02440).
  L-Glutamine => D-Glucosamine 6-phosphate. L-Glutamine + D-Fructose 6-phosphate <=> L-Glutamate + D-Glucosamine 6-phosphate (R00768, EC 2.6.1.16). Catalysed by glutamine---fructose-6-phosphate transaminase (isomerizing): glmS (QTN59_04910).
  L-Glutamine => 5-Phosphoribosylamine. 5-Phosphoribosylamine + Diphosphate + L-Glutamate <=> L-Glutamine + 5-Phospho-alpha-D-ribose 1-diphosphate + H2O (R01072, EC 2.4.2.14). Catalysed by amidophosphoribosyltransferase: purF (QTN59_04415).
  2-Oxosuccinamate => Oxaloacetate. 2-Oxosuccinamate + H2O <=> Oxaloacetate + Ammonia (R00348, EC 3.5.1.3). Catalysed by omega-amidase: rfaE2.
  L-Aspartate <=> Oxaloacetate. L-Aspartate + 2-Oxoglutarate <=> Oxaloacetate + L-Glutamate (R00355, EC 2.6.1.1). Catalysed by aspartate aminotransferase: QTN59_19175; aspartate aminotransferase: QTN59_10365.
  L-Aspartate => Oxaloacetate. L-Aspartate + H2O + Oxygen <=> Oxaloacetate + Ammonia + Hydrogen peroxide (R00357, EC 1.4.3.16). Catalysed by L-aspartate oxidase: nadB (QTN59_14380).
  L-Asparagine => L-Aspartate. L-Asparagine + H2O <=> L-Aspartate + Ammonia (R00485, EC 3.5.1.1). Catalysed by L-asparaginase: QTN59_20330.
  L-Aspartate <=> L-Asparagine. ATP + L-Aspartate + L-Glutamine + H2O <=> AMP + Diphosphate + L-Asparagine + L-Glutamate (R00578, EC 6.3.5.4). Catalysed by asparagine synthase (glutamine-hydrolysing): asnB (QTN59_05305), asnB (QTN59_07145), asnB (QTN59_09245), QTN59_17790, asnB (QTN59_19290), QTN59_20500.
  L-Aspartate => N6-(1,2-Dicarboxyethyl)-AMP. GTP + IMP + L-Aspartate <=> GDP + Orthophosphate + N6-(1,2-Dicarboxyethyl)-AMP (R01135, EC 6.3.4.4). Catalysed by adenylosuccinate synthase: QTN59_00600, QTN59_07440.
  N6-(1,2-Dicarboxyethyl)-AMP => Fumarate. N6-(1,2-Dicarboxyethyl)-AMP <=> Fumarate + AMP (R01083, EC 4.3.2.2). Catalysed by adenylosuccinate lyase: purB (QTN59_02080), QTN59_16330.
  L-Aspartate => N-Carbamoyl-L-aspartate. Carbamoyl phosphate + L-Aspartate <=> Orthophosphate + N-Carbamoyl-L-aspartate (R01397, EC 2.1.3.2). Catalysed by aspartate carbamoyltransferase catalytic subunit: QTN59_18900.
  L-Aspartate => N-(L-Arginino)succinate. ATP + L-Citrulline + L-Aspartate <=> AMP + Diphosphate + N-(L-Arginino)succinate (R01954, EC 6.3.4.5). Catalysed by argininosuccinate synthase: QTN59_18270.
  N-(L-Arginino)succinate => Fumarate. N-(L-Arginino)succinate <=> Fumarate + L-Arginine (R01086, EC 4.3.2.1). Catalysed by argininosuccinate lyase: argH (QTN59_18260).

This pathway is Alanine, aspartate and glutamate metabolism - Candidatus Electrothrix communis.
KEGG pathway ecom00250
Class: Metabolism > Amino acid metabolism
